DUMP biosynthesis in Roseospirillum parvum

Class: Pyrimidine metabolism. Proteins placed by automatic annotation (unreviewed entries).

Sub-pathway: dUMP from dCTP (dUTP route)
Step 1 of 2: dCTP deaminase (EC 3.5.4.13). Genes: dcd (SAMN05421742_107184, A0A1G8D633)
  dCTP + H2O + H(+) = dUTP + NH4(+) [RHEA:22680]
Step 2 of 2: dUTP diphosphatase (EC 3.6.1.23). Genes: dut (SAMN05421742_11725, A0A1G8FYL9)
  dUTP + H2O = dUMP + diphosphate + H(+) [RHEA:10248]
